Vancomycin resistance - Helicovermis profundi
KEGG pathway hprf01502
Organism: Helicovermis profundi (Prokaryotes > Bacteria > Clostridia > Helicovermis)
Genes are placed on KEGG's reference pathway by orthology. The organism may not use every step.
Class: Human Diseases > Drug resistance: antimicrobial

## Genes
HLPR_02450: response regulator transcription factor [K18349]
HLPR_26120: D-alanine--D-alanine ligase family protein [K01921; EC 6.3.2.4]
alr_1 (HLPR_05890): alanine racemase [K01775; EC 5.1.1.1]
alr_2 (HLPR_09730): alanine racemase [K01775; EC 5.1.1.1]
HLPR_26110: UDP-N-acetylmuramoyl-tripeptide--D-alanyl-D-alanine ligase [K01929; EC 6.3.2.10]
mraY (HLPR_18320): phospho-N-acetylmuramoyl-pentapeptide-transferase [K01000; EC 2.7.8.13]
murG (HLPR_18290): undecaprenyldiphospho-muramoylpentapeptide beta-N-acetylglucosaminyltransferase [K02563; EC 2.4.1.227]
